# Lipoic acid metabolism - Mycolicibacterium parafortuitum
KEGG pathway mpat00785
Organism: Mycolicibacterium parafortuitum (Prokaryotes > Bacteria > Actinomycetota > Mycolicibacterium)
Genes are placed on KEGG's reference pathway by orthology. The organism may not use every step.
Only part of this genome's gene assignments is listed here.
Class: Metabolism > Metabolism of cofactors and vitamins

[Pyruvate oxidation, pyruvate => acetyl-CoA (module M00307, complete in this genome)]
1. Pyruvate + Thiamin diphosphate => 2-(alpha-Hydroxyethyl)thiamine diphosphate. Pyruvate + Thiamin diphosphate <=> 2-(alpha-Hydroxyethyl)thiamine diphosphate + CO2 (R00014, EC 1.2.4.1). Catalysed by pyruvate dehydrogenase E1 component: aceE (MPNTM1_03384).
2. 2-(alpha-Hydroxyethyl)thiamine diphosphate + Enzyme N6-(lipoyl)lysine <=> [Dihydrolipoyllysine-residue acetyltransferase] S-acetyldihydrolipoyllysine + Thiamin diphosphate (R03270, EC 1.2.4.1). Catalysed by pyruvate dehydrogenase E1 component: aceE.
3. [Dihydrolipoyllysine-residue acetyltransferase] S-acetyldihydrolipoyllysine => Acetyl-CoA + Enzyme N6-(dihydrolipoyl)lysine. Acetyl-CoA + Enzyme N6-(dihydrolipoyl)lysine <=> CoA + [Dihydrolipoyllysine-residue acetyltransferase] S-acetyldihydrolipoyllysine (R02569, EC 2.3.1.12). Catalysed by pyruvate dehydrogenase E2 component (dihydrolipoyllysine-residue acetyltransferase): sucB (MPNTM1_03427).
  Alternative to steps 1-3: Pyruvate => Acetyl-CoA. Pyruvate + CoA + NAD+ <=> Acetyl-CoA + CO2 + NADH + H+ (R00209, EC 1.2.1.104). Catalysed by pyruvate dehydrogenase E1 component: aceE; dihydrolipoyl dehydrogenase: lpdA (MPNTM1_00599); pyruvate dehydrogenase E2 component (dihydrolipoyllysine-residue acetyltransferase): sucB.
4. Enzyme N6-(dihydrolipoyl)lysine <=> Enzyme N6-(lipoyl)lysine. Enzyme N6-(dihydrolipoyl)lysine + NAD+ <=> Enzyme N6-(lipoyl)lysine + NADH + H+ (R07618, EC 1.8.1.4). Catalysed by dihydrolipoyl dehydrogenase: lpdA.

[Lipoic acid biosynthesis, plants and bacteria, octanoyl-ACP => dihydrolipoyl-E2/H (module M00881, complete in this genome)]
1. Octanoyl-[acp] => [Lipoyl-carrier protein E2]-N6-octanoyl-L-lysine. Octanoyl-[acp] + Lipoyl-carrier protein E2 <=> [Lipoyl-carrier protein E2]-N6-octanoyl-L-lysine + Acyl-carrier protein (R12427, EC 2.3.1.181). Catalysed by lipoyl(octanoyl) transferase: lipB (MPNTM1_03425).
2. [Lipoyl-carrier protein E2]-N6-octanoyl-L-lysine => Enzyme N6-(dihydrolipoyl)lysine. [Lipoyl-carrier protein E2]-N6-octanoyl-L-lysine + [Fe-S] cluster scaffold protein carrying a [4Fe-4S]2+ cluster + 2 S-Adenosyl-L-methionine + 2 Reduced [2Fe-2S] ferredoxin + 8 H+ <=> Enzyme N6-(dihydrolipoyl)lysine + [Fe-S] cluster scaffold protein + 2 Hydrogen sulfide + 4 Fe2+ + 2 L-Methionine + 2 5'-Deoxyadenosine + 2 Oxidized [2Fe-2S] ferredoxin (R12423, EC 2.8.1.8). Catalysed by lipoyl synthase: lipA (MPNTM1_03424).
3. From the substrate of step 1: Octanoyl-[acp] => [Glycine cleavage system H]-N6-octanoyl-L-lysine. Octanoyl-[acp] + Glycine cleavage system H <=> [Glycine cleavage system H]-N6-octanoyl-L-lysine + Acyl-carrier protein (R12428, EC 2.3.1.181). Catalysed by lipoyl(octanoyl) transferase: lipB.
4. [Glycine cleavage system H]-N6-octanoyl-L-lysine => Dihydrolipoylprotein. [Glycine cleavage system H]-N6-octanoyl-L-lysine + [Fe-S] cluster scaffold protein carrying a [4Fe-4S]2+ cluster + 2 S-Adenosyl-L-methionine + 2 Reduced [2Fe-2S] ferredoxin + 8 H+ <=> Dihydrolipoylprotein + [Fe-S] cluster scaffold protein + 2 Hydrogen sulfide + 4 Fe2+ + 2 L-Methionine + 2 5'-Deoxyadenosine + 2 Oxidized [2Fe-2S] ferredoxin (R12424, EC 2.8.1.8). Catalysed by lipoyl synthase: lipA.

[Glycine cleavage system (module M00621, complete in this genome)]
1. Glycine + Lipoylprotein <=> [Protein]-S8-aminomethyldihydrolipoyllysine + CO2 (R03425, EC 1.4.4.2). Catalysed by glycine cleavage system P protein (glycine dehydrogenase): gcvP (MPNTM1_03819).
2. [Protein]-S8-aminomethyldihydrolipoyllysine + Tetrahydrofolate <=> Dihydrolipoylprotein + 5,10-Methylenetetrahydrofolate + Ammonia (R04125, EC 2.1.2.10). Catalysed by glycine cleavage system T protein (aminomethyltransferase): gcvT (MPNTM1_03431).
3. Dihydrolipoylprotein <=> Lipoylprotein. Dihydrolipoylprotein + NAD+ <=> Lipoylprotein + NADH + H+ (R03815, EC 1.8.1.4). Catalysed by dihydrolipoyl dehydrogenase: lpdA.
4. From the substrate of step 2: Glycine + Tetrahydrofolate => Ammonia + 5,10-Methylenetetrahydrofolate. Glycine + Tetrahydrofolate + NAD+ <=> 5,10-Methylenetetrahydrofolate + Ammonia + CO2 + NADH + H+ (R01221, EC 1.4.1.27). Catalysed by glycine cleavage system P protein (glycine dehydrogenase): gcvP; dihydrolipoyl dehydrogenase: lpdA; glycine cleavage system T protein (aminomethyltransferase): gcvT; glycine cleavage system H protein: gcvH (MPNTM1_03814).

[Further reactions]
  2-Oxoglutarate + Thiamin diphosphate => 3-Carboxy-1-hydroxypropyl-ThPP. 2-Oxoglutarate + Thiamin diphosphate <=> 3-Carboxy-1-hydroxypropyl-ThPP + CO2 (R00621, EC 1.2.4.2). Catalysed by multifunctional 2-oxoglutarate metabolism enzyme: kgd (MPNTM1_02773).
  3-Carboxy-1-hydroxypropyl-ThPP + Enzyme N6-(lipoyl)lysine <=> [Dihydrolipoyllysine-residue succinyltransferase] S-succinyldihydrolipoyllysine + Thiamin diphosphate (R03316, EC 1.2.4.2). Catalysed by multifunctional 2-oxoglutarate metabolism enzyme: kgd.
  [Dihydrolipoyllysine-residue succinyltransferase] S-succinyldihydrolipoyllysine => Succinyl-CoA + Enzyme N6-(dihydrolipoyl)lysine. Succinyl-CoA + Enzyme N6-(dihydrolipoyl)lysine <=> CoA + [Dihydrolipoyllysine-residue succinyltransferase] S-succinyldihydrolipoyllysine (R02570, EC 2.3.1.61). Catalysed by multifunctional 2-oxoglutarate metabolism enzyme: kgd.

[Modules complete in this genome]
  Glycine cleavage system (M00621)
  Pyruvate oxidation, pyruvate => acetyl-CoA (M00307)
  Lipoic acid biosynthesis, plants and bacteria, octanoyl-ACP => dihydrolipoyl-E2/H (M00881)
